DNA replication in Polaromonas vacuolata

Class: Genetic information processing. Proteins placed by automatic annotation (unreviewed entries).

Member: ribonucleoside-diphosphate reductase (EC 1.17.4.1). Genes: nrdB (HC248_02790, A0A6H2HC53), nrdA (HC248_02789, A0A6H2HCA5)
  a 2'-deoxyribonucleoside 5'-diphosphate + [thioredoxin]-disulfide + H2O = a ribonucleoside 5'-diphosphate + [thioredoxin]-dithiol [RHEA:23252]
